Organism: Trifolium pratense
Source: MapMan bin assignment (PLAZA 5.0)

Subunit alpha (1):
TPR.G6373

Subunit beta (1):
TPR.G11959

Accessory subunit (3):
TPR.G29310, TPR.G39534, TPR.G5176

MapMan bin: Vesicle trafficking > post-Golgi trafficking > vesicle tethering > RAB-GTPase membrane association > RAB-GTPase geranylgeranyltransferase (RGT) complex
Identifier: 22.3.4.4.1
Parent bin: Vesicle trafficking > post-Golgi trafficking > vesicle tethering > RAB-GTPase membrane association
Child terms with annotated genes: Vesicle trafficking > post-Golgi trafficking > vesicle tethering > RAB-GTPase membrane association > RAB-GTPase geranylgeranyltransferase (RGT) complex > subunit alpha (1); Vesicle trafficking > post-Golgi trafficking > vesicle tethering > RAB-GTPase membrane association > RAB-GTPase geranylgeranyltransferase (RGT) complex > subunit beta (1); Vesicle trafficking > post-Golgi trafficking > vesicle tethering > RAB-GTPase membrane association > RAB-GTPase geranylgeranyltransferase (RGT) complex > accessory subunit (3)
